# Biosynthesis of various antibiotics - Marinomonas profundi
KEGG pathway mprf00998
Organism: Marinomonas profundi (Prokaryotes > Bacteria > other Gammaproteobacteria > Marinomonas)
Projected from a reference pathway through KEGG orthologs, so not all of it need apply to this organism.
Class: Metabolism > Biosynthesis of other secondary metabolites

Reactions:
  Anthraniloyl-CoA => 2-Methylquinolin-4-ol. Anthraniloyl-CoA + 2 Malonyl-CoA <=> 2-Methylquinolin-4-ol + 3 CO2 + 3 CoA (R12049, EC 2.3.1.-). Catalysed by acyl carrier protein: J8N69_05310, acpP (J8N69_16600).
  Phosphoenolpyruvate <=> 3-Phosphonopyruvate (R00661, EC 5.4.2.9). Catalysed by phosphoenolpyruvate phosphomutase / 2-hydroxyethylphosphonate cytidylyltransferase: aepX (J8N69_05410).
  3-Phosphonopyruvate => Phosphonoacetaldehyde. 3-Phosphonopyruvate <=> Phosphonoacetaldehyde + CO2 (R04053, EC 4.1.1.82). Catalysed by phosphonopyruvate decarboxylase: aepY (J8N69_05405).
  2-Hydroxyethylphosphonate => Cytidine 5'-{[hydroxy(2-hydroxyethyl)phosphonoyl]phosphate}. 2-Hydroxyethylphosphonate + CTP <=> Cytidine 5'-{[hydroxy(2-hydroxyethyl)phosphonoyl]phosphate} + Diphosphate (R12498, EC 2.7.7.104). Catalysed by phosphoenolpyruvate phosphomutase / 2-hydroxyethylphosphonate cytidylyltransferase: aepX.

Compounds on the reference map, across all species:
ATP; Pyruvate; Acetyl-CoA; L-Glutamate; 2-Oxoglutarate; Oxaloacetate; L-Aspartate; FMN; L-Arginine; L-Serine; Phosphoenolpyruvate; L-Ornithine; L-Tyrosine; Malonyl-CoA; D-Fructose 6-phosphate; Nitrite; D-Glucose 6-phosphate; Anthranilate; Isopentenyl diphosphate; 3-Phospho-D-glycerate; Chorismate; Prephenate; D-Erythrose 4-phosphate; Geranylgeranyl diphosphate; L-Aspartate 4-semialdehyde; trans,trans-Farnesyl diphosphate; O-Acetyl-L-serine; O-Phospho-L-serine; 3-(4-Hydroxyphenyl)pyruvate; Puromycin; Pentalenene; Anthraniloyl-CoA; 3-Phosphonopyruvate; Phosphonoacetaldehyde; L-2,3-Diaminopropanoate; N(omega)-Hydroxyarginine; 2-Hydroxyethylphosphonate; (S)-2-Hydroxypropylphosphonate; Fosfomycin; 3'-Keto-3'-deoxy-ATP; 3'-Keto-3'-deoxy-AMP; 3'-Amino-3'-deoxy-AMP; N6,N6,O-Tridemethylpuromycin-5'-phosphate; N-Acetyl-N6,N6,O-tridemethylpuromycin-5'-phosphate; N-Acetyl-N6,O-didemethylpuromycin-5'-phosphate; N-Acetyl-O-demethylpuromycin-5'-phosphate; N-Acetyl-O-demethylpuromycin; N-Acetylpuromycin; Hydroxyurea; Cycloserine; Fumagillin; Aurachin D; 3-Amino-4-hydroxybenzoate; Kanosamine; Kanosamine 6-phosphate; Terpentetriene; Terpentedienyl diphosphate; Pentalen-13-al; Pentalenolactone F; Pentalenolactone D; 1-Deoxy-11-oxopentalenate; Neopentalenolactone D; 1-Deoxy-11beta-hydroxypentalenate; 1-Deoxypentalenate; Pentalenate; Pentalenolactone; O-Ureido-L-serine; O-Ureido-D-serine; 3-Dehydro-D-glucose 6-phosphate; L-Dihydroanticapsin; L-Anticapsin; Bacilysin; 3-[(4R)-4-Hydroxycyclohexa-1,5-dien-1-yl]-2-oxopropanoate; N3-Fumaroyl-L-2,3-diaminopropanoate; Dapdiamide A; Dapdiamide B; Dapdiamide C; 3-{[(2E)-4-Amino-4-oxobut-2-enoyl]amino}-L-alanine; 3-[(1E,4R)-4-Hydroxycyclohex-2-en-1-ylidene]-2-oxopropanoate; (3E)-3-[(1R,5R,6S)-5-Hydroxy-7-oxabicyclo[4.1.0]heptan-2-ylidene]-2-oxopropanoate; 3-[(1R,2S,5R,6S)-5-Hydroxy-7-oxabicyclo[4.1.0]heptan-2-yl]-2-oxopropanoate; Terpentecin; Aurachin B; 4-Hydroxy-2-methyl-3-oxo-4-[(2E,6E)-farnesyl]-3,4-dihydroquinoline 1-oxide; Aurachin C; N-[(2S)-2-Amino-2-carboxyethyl]-L-glutamate; 8-Amino-8-demethylriboflavin; Roseoflavin; 8-Demethyl-8-(methylamino)riboflavin; 8-Demethyl-8-formylriboflavin 5'-phosphate; 8-Carboxy-8-demethylriboflavin 5'-phosphate; 8-Amino-8-demethylriboflavin 5'-phosphate; 2-Methylquinolin-4-ol; Aurachin B epoxide; Aurachin A; Cytidine 5'-{[hydroxy(2-hydroxyethyl)phosphonoyl]phosphate}; Cytidine 5'-({hydroxy[(S)-2-hydroxypropyl]phosphonoyl}phosphate); (2S)-2-Nitrobutanedioate; Cremeomycin; 3-Amino-2-hydroxy-4-methoxybenzoate; 3-Amino-2,4-dihydroxybenzoate; (+)-exo-beta-Bergamotene; Fumagillol; 5-Dehydrofumagillol; 5-Dehydro-6-demethoxyfumagillol; 5-Dehydro-6-demethoxy-6-hydroxyfumagillol; Prefumagillin; Dodecapentaenoyl-[acyl-carrier protein]

Related pathways:
  Glycolysis / Gluconeogenesis; Citrate cycle (TCA cycle); Pentose phosphate pathway; Arginine biosynthesis; Alanine, aspartate and glutamate metabolism; Glycine, serine and threonine metabolism; Phenylalanine, tyrosine and tryptophan biosynthesis; Phosphonate and phosphinate metabolism; Terpenoid backbone biosynthesis
